Chlorophyll biosynthesis in Rhinopithecus bieti

Class: Porphyrin-containing compound metabolism. Proteins placed by automatic annotation (unreviewed entries).

Other members. Genes: ENSRBIG00000034145.1 (A0A2K6LA15)
